Organism: Herbiconiux ginsengi. Proteins placed by automatic annotation (unreviewed entries).

Sub-pathway: FAD from FMN
Step 1 of 1: FAD synthase (EC 2.7.7.2); riboflavin kinase (EC 2.7.1.26). Genes: SAMN05216554_2247 (A0A1H3Q3D0)
  FMN + ATP + H(+) = FAD + diphosphate [RHEA:17237]
  riboflavin + ATP = FMN + ADP + H(+) [RHEA:14357]

Pathway: FAD biosynthesis (cofactor biosynthesis) in Herbiconiux ginsengi.
